A KEGG organism pathway
Organism: Shewanella chilikensis (Prokaryotes > Bacteria > other Gammaproteobacteria > Shewanella)
Projected from a reference pathway through KEGG orthologs, so not all of it need apply to this organism.

[Interactions and regulation (reference wiring, genes placed by orthology)]
ptsP activates GII14_12325 [ptsH] by phosphorylation.
GII14_12325 [ptsH] activates the complex of GII14_12335 [crr] + GII14_15485 [ptsG] and GII14_12335 [crr] by phosphorylation.
The complex of GII14_12335 [crr] + GII14_15485 [ptsG] is linked to D-Glucose 6-phosphate (relation type not given).
GII14_12335 [crr] is linked to Maltose 6'-phosphate/D-Glucose 6-phosphate (relation type not given).
GII14_12335 [crr] is linked to Arbutin 6-phosphate/Salicin 6-phosphate/6-Phospho-beta-D-glucosyl-(1,4)-D-glucose (relation type not given).
GII14_12335 [crr] is linked to N-Acetylmuramic acid 6-phosphate (relation type not given).
GII14_12335 [crr] is linked to alpha,alpha'-Trehalose 6-phosphate (relation type not given).
D-Glucose is linked to the complex of GII14_12335 [crr] + GII14_15485 [ptsG] (relation type not given).
Maltose/D-Glucose is linked to GII14_12335 [crr] (relation type not given).
ptsP activates GII14_02575 [ptsO] by phosphorylation.
GII14_02575 [ptsO] activates ptsN by phosphorylation.
Arbutin/Salicin/Cellobiose is linked to GII14_12335 [crr] (relation type not given).
Nitrogen is linked to ptsN (relation type not given).
alpha,alpha-Trehalose is linked to GII14_12335 [crr] (relation type not given).
N-Acetylmuramate is linked to GII14_12335 [crr] (relation type not given).

[Genes]
ptsP (GII14_12330): phosphoenolpyruvate--protein phosphotransferase [K08483; EC 2.7.3.9]
GII14_12325: HPr family phosphocarrier protein [K02784]
GII14_12335: PTS glucose transporter subunit IIA [K02777; EC 2.7.1.-]
GII14_15485: PTS glucose transporter subunit IIBC [K02779; EC 2.7.1.199]
ptsP (GII14_06560): phosphoenolpyruvate--protein phosphotransferase [K08484; EC 2.7.3.9]
GII14_02575: HPr family phosphocarrier protein [K08485]
ptsN (GII14_02585): PTS IIA-like nitrogen regulatory protein PtsN [K02806; EC 2.7.1.-]

This pathway is Phosphotransferase system (PTS) - Shewanella chilikensis.
KEGG pathway schk02060
Class: Environmental Information Processing > Membrane transport

The phosphoenolpyruvate (PEP)-dependent phosphotransferase system (PTS) is a major mechanism used by bacteria for uptake of carbohydrates, particularly hexoses, hexitols, and disaccharides, where the source of energy is from PEP. The PTS consists of two general components, enzyme I (EI) and histidine phosphocarrier protein (HPr), and of membrane-bound sugar specific permeases (enzymes II). Each enzyme II (EII) complex consists of one or two hydrophobic integral membrane domains (domains C and D) and two hydrophilic domains (domains A and B). EII complexes may exist as distinct proteins or as a single multidomain protein. The PTS catalyzes the uptake of carbohydrates and their conversion into their respective phosphoesters during transport. There are four successive phosphoryl transfers in the PTS. Initial autophosphorylation of EI, using PEP as a substrate, is followed by transfer of the phosphoryl group from EI to HPr. EIIA catalyzes the self-phosphoryl transfer from HPr after which the phosphoryl group is transferred to histidine or cysteine residues of EIIB. The sugar is transported through the membrane-bound EIIC and is phosphorylated by the appropriate sugar-specific EIIB.
